# Amino acid metabolism > degradation > arginine > urease accessory protein activities > urease accessory protein (ureF)

Organism: Saccharum spontaneum
Source: MapMan bin assignment (PLAZA 5.0)

Genes assigned to this bin (2):
- Sspon.04G0017500-1A
- Sspon.04G0017500-2B

Identifier: 4.2.1.3.2
Parent bin: Amino acid metabolism > degradation > arginine > urease accessory protein activities
